Pathway: Biosynthesis of various plant secondary metabolites - Butyricimonas faecihominis
KEGG pathway bfh00999
Organism: Butyricimonas faecihominis (Prokaryotes > Bacteria > Bacteroidota > Butyricimonas)
Derived from the reference map by orthology, which does not show that the pathway is active here.
Class: Metabolism > Biosynthesis of other secondary metabolites

## Reactions
- L-Methionine => S-Adenosyl-L-methionine. Orthophosphate + Diphosphate + S-Adenosyl-L-methionine <=> ATP + L-Methionine + H2O (R00177, EC 2.5.1.6). Catalysed by S-adenosylmethionine synthetase: F1611_12270.
- cis-beta-D-Glucosyl-2-hydroxycinnamate => cis-2-Hydroxycinnamate. cis-beta-D-Glucosyl-2-hydroxycinnamate + H2O <=> cis-2-Hydroxycinnamate + D-Glucose (R04998, EC 3.2.1.21). Catalysed by beta-glucosidase: F1611_00330.
